A KEGG organism pathway
Organism: Chelonia mydas (green sea turtle) (Eukaryotes > Animals > Reptiles > Testudines)
The steps and any description are KEGG's general ones. This genome's genes are matched to them by orthology.

[Interactions and regulation (reference wiring, genes placed by orthology)]
GSK3B inhibits CCND1/CCND2/CCND3 by phosphorylation.
The complex of RBL1 + E2F4/E2F5 + TFDP1 represses expression of MYC.
MYC inhibits ZBTB17.
ZBTB17 induces expression of 102936143 [CDKN2B].
102936143 [CDKN2B] inhibits the complex of CDK4/CDK6 + CCND1/CCND2/CCND3.
The complex of CDK4/CDK6 + CCND1/CCND2/CCND3 inhibits RBL1/RBL2 and RB1 by phosphorylation.
RBL1/RBL2 dissociates from the complex of TFDP1 + E2F4/E2F5.
RB1 dissociates from the complex of TFDP1 + E2F1/E2F2/E2F3.
The complex of TFDP1 + E2F1/E2F2/E2F3 induces expression of CCNE2/CCNE1.
The complex of SMAD4/114021305 [SMAD4] + SMAD2/SMAD3 induces expression of 102936143 [CDKN2B] and CDKN1A/102940507 [CDKN1A].
The complex of SMAD4/114021305 [SMAD4] + SMAD2/SMAD3 represses expression of MYC.
CDKN1A/102940507 [CDKN1A] inhibits the complex of CDK4/CDK6 + CCND1/CCND2/CCND3, the complex of CDK2 + CCNE2/CCNE1 and the complex of CDK2 + CCNA2/CCNA1.
The complex of CDK2 + CCNE2/CCNE1 inhibits CDKN1C and RB1 by phosphorylation.
CDKN1C binds the complex of CDK4/CDK6 + CCND1/CCND2/CCND3.
CDKN1C inhibits the complex of CDK2 + CCNA2/CCNA1.
The complex of CDK2 + CCNA2/CCNA1 inhibits CDC6, RB1, E2F1/E2F2/E2F3 and FZR1 by phosphorylation.
TGFB1/TGFB2/TGFB3 indirectly activates SMAD2/SMAD3.
The complex of SKP1 group (SKP1, CUL1, RBX1, 102931925 [SKP1]) + SKP2 inhibits CDKN1C and CDKN1A/102940507 [CDKN1A] by ubiquitination.
MDM2 inhibits RB1 and TP53.
TP53 induces expression of CDKN1A/102940507 [CDKN1A], GADD45A/GADD45G/GADD45B and SFN.
GADD45A/GADD45G/GADD45B activates PCNA.
GADD45A/GADD45G/GADD45B inhibits CCNB1/CCNB2/CCNB3.
PCNA inhibits the complex of CDK4/CDK6 + CCND1/CCND2/CCND3.
SFN inhibits CCNB1/CCNB2/CCNB3.
CREBBP/EP300 activates TP53.
PRKDC activates TP53 by phosphorylation.
ATM/ATR activates TP53 and CHEK1/CHEK2 by phosphorylation.
CHEK1/CHEK2 activates TP53 by phosphorylation.
CHEK1/CHEK2 inhibits CDC25A and CDC25B/CDC25C by phosphorylation.
CDC25A activates CDK4/CDK6, CDK2 and CDK1 by dephosphorylation.
CDC25B/CDC25C activates CDK1 by dephosphorylation.
TTK activates MAD1L1 by phosphorylation.
MAD1L1 activates MAD2L1/MAD2L2.
CDKN2C inhibits the complex of CDK4/CDK6 + CCND1/CCND2/CCND3.
CDKN2D inhibits the complex of CDK4/CDK6 + CCND1/CCND2/CCND3.
BUB1 binds BUB3.
YWHAB group (YWHAB, YWHAQ, YWHAZ, YWHAE, YWHAH, YWHAG) binds CDC25B/CDC25C.
The complex of BUB1B + MAD2L1/MAD2L2 + BUB3 inhibits ANAPC1 group (ANAPC1, ANAPC2, CDC27, ANAPC4, ANAPC5, CDC16, ANAPC7, CDC23, ANAPC10, ANAPC11, CDC26, ANAPC13, ANAPC15, ANAPC16).
The complex of CDC20 + ANAPC1 group inhibits PTTG1 by ubiquitination.
The complex of CDC20 + ANAPC1 group indirectly activates the complex of FZR1 + ANAPC1 group.
PTTG1 inhibits ESPL1.
ESPL1 inhibits the complex of SMC3 + STAG1/STAG2/102936729 [STAG1_2] + RAD21L1/RAD21 + SMC1A/SMC1B.
The complex of FZR1 + ANAPC1 group inhibits PLK1 by ubiquitination.
PLK1 activates CDC25B/CDC25C by phosphorylation.
PLK1 inhibits PKMYT1 by phosphorylation.
PKMYT1 inhibits CDK1 by phosphorylation.
The complex of CDK7 + CCNH activates CDK1 and CDK2 by phosphorylation.
The complex of CDK1 + CCNA2/CCNA1 phosphorylates RB1.
The complex of CDK1 + CCNB1/CCNB2/CCNB3 activates PLK1 by phosphorylation.
The complex of SKP1 group + SKP2 inhibits the complex of CDK2 + CCNE2/CCNE1 by ubiquitination.
ABL1 binds RB1.
HDAC2/HDAC1 binds RB1.
WEE1/WEE2 inhibits CDK1 by phosphorylation.
The complex of FBXO5 + ANAPC1 group inhibits FZR1.
CDC14A/CDC14B activates the complex of FZR1 + ANAPC1 group by dephosphorylation.
TP53 represses expression of CDKN1A/102940507 [CDKN1A].
CDKN1A/102940507 [CDKN1A] indirectly inhibits FBXO5.

[Genes]
CDK1 (102938229): cyclin-dependent kinase 1 [K02087; EC 2.7.11.22, 2.7.11.23]
CDK4 (102945436): cyclin-dependent kinase 4 isoform X1 [K02089; EC 2.7.11.22]
CDK6 (102944070): cyclin-dependent kinase 6 [K02091; EC 2.7.11.22]
BUB1 (102938971): mitotic checkpoint serine\/threonine-protein kinase BUB1 [K02178; EC 2.7.11.1]
BUB3 (102937084): mitotic checkpoint protein BUB3 isoform X1 [K02180]
CDK7 (102929831): cyclin-dependent kinase 7 isoform X1 [K02202; EC 2.7.11.22, 2.7.11.23]
CDK2 (102929928): LOW QUALITY PROTEIN: cyclin-dependent kinase 2 [K02206; EC 2.7.11.22]
MCM5 (102944838): DNA replication licensing factor MCM5 [K02209; EC 5.6.2.3]
MCM7 (114022294): DNA replication licensing factor MCM7 [K02210; EC 5.6.2.3]
102937106: DNA replication licensing factor mcm4 [K02212; EC 5.6.2.3]
102937336: LOW QUALITY PROTEIN: DNA replication licensing factor mcm4-B [K02212; EC 5.6.2.3]
CDC6 (102929837): cell division control protein 6 [K02213]
CDC7 (102936647): cell division cycle 7-related protein kinase isoform X1 [K02214; EC 2.7.11.1]
CHEK1 (102945662): LOW QUALITY PROTEIN: serine/threonine-protein kinase Chk1 [K02216; EC 2.7.11.1]
ESPL1 (102933417): separin [K02365; EC 3.4.22.49]
MAD2L1 (102930107): mitotic spindle assembly checkpoint protein MAD2A [K02537]
MCM2 (102943049): DNA replication licensing factor MCM2 [K02540; EC 5.6.2.3]
MCM3 (102947757): DNA replication licensing factor MCM3 [K02541; EC 5.6.2.3]
MCM6 (102945869): DNA replication licensing factor MCM6 isoform X1 [K02542; EC 5.6.2.3]
ORC1 (102943202): origin recognition complex subunit 1 [K02603]
ORC2 (102931951): origin recognition complex subunit 2 isoform X3 [K02604]
ORC3 (102940349): origin recognition complex subunit 3 isoform X1 [K02605]
ORC4 (102944970): origin recognition complex subunit 4 [K02606]
ORC5 (102931026): origin recognition complex subunit 5 [K02607]
ORC6 (102943121): origin recognition complex subunit 6 [K02608]
GSK3B (102935600): glycogen synthase kinase-3 beta isoform X1 [K03083; EC 2.7.11.26]
102931925: LOW QUALITY PROTEIN: S-phase kinase-associated protein 1-like [K03094]
SKP1 (102935126): S-phase kinase-associated protein 1 isoform X1 [K03094]
CUL1 (102932876): cullin 1 [K03347]
ANAPC1 (102931975): anaphase-promoting complex subunit 1 isoform X1 [K03348]
ANAPC2 (102947184): anaphase-promoting complex subunit 2 isoform X1 [K03349]
CDC27 (102931989): cell division cycle protein 27 homolog isoform X1 [K03350]
ANAPC4 (102944376): anaphase-promoting complex subunit 4 isoform X1 [K03351]
ANAPC5 (102932957): anaphase-promoting complex subunit 5 isoform X1 [K03352]
CDC16 (102941874): cell division cycle protein 16 homolog isoform X1 [K03353]
ANAPC7 (102931379): anaphase-promoting complex subunit 7 isoform X1 [K03354]
CDC23 (102943137): cell division cycle protein 23 homolog [K03355]
ANAPC10 (102948011): anaphase-promoting complex subunit 10 isoform X2 [K03357]
ANAPC11 (102937050): anaphase-promoting complex subunit 11 [K03358]
CDC26 (102943583): anaphase-promoting complex subunit CDC26 [K03359]
CDC20 (102936584): cell division cycle protein 20 homolog [K03363]
FZR1 (102935781): cell division cycle 20-like protein 1, cofactor of APC complex [K03364]
PPP2R1A (102937853): serine/threonine-protein phosphatase 2A 65 kDa regulatory subunit A alpha isoform [K03456]
RBX1 (102943754): E3 ubiquitin-protein ligase RBX1 [K03868; EC 2.3.2.32]
SKP2 (102933431): F-box and leucine-rich repeat protein 1 (S-phase kinase-associated protein 2) [K03875]
MYC (102943256): myc proto-oncogene protein isoform X1 [K04377]
PPP2CB (102945505): serine/threonine-protein phosphatase 2A catalytic subunit beta isoform isoform X1 [K04382; EC 3.1.3.16]
PPP2CA (122461304): serine/threonine-protein phosphatase 2A catalytic subunit alpha isoform [K04382; EC 3.1.3.16]
GADD45A (102935322): growth arrest and DNA damage-inducible protein GADD45 alpha isoform X1 [K04402]
GADD45G (102943336): growth arrest and DNA damage-inducible protein GADD45 gamma [K04402]
GADD45B (102945688): growth arrest and DNA damage-inducible protein GADD45 beta [K04402]
TP53 (102934531): cellular tumor antigen p53 [K04451]
CREBBP (102941740): CREB-binding protein isoform X1 [K04498; EC 2.3.1.48]
EP300 (102943973): histone acetyltransferase p300 isoform X6 [K04498; EC 2.3.1.48]
SMAD2 (102940642): mothers against decapentaplegic homolog 2 isoform X3 [K04500]
SMAD4 (102945563): mothers against decapentaplegic homolog 4 [K04501]
114021305: mothers against decapentaplegic homolog 4 [K04501]
CCND1 (102947923): G1/S-specific cyclin-D1 [K04503]
RBL1 (102944264): retinoblastoma-like protein 1 [K04681]
E2F4 (102936159): transcription factor E2F4/5 [K04682]
E2F5 (102942354): transcription factor E2F4/5 [K04682]
TFDP1 (102942533): transcription factor Dp-1 isoform X1 [K04683]
102936143: cyclin-dependent kinase 4 inhibitor B [K04685]
ATM (102933488): serine-protein kinase ATM isoform X1 [K04728; EC 2.7.11.1]
PCNA (102945568): proliferating cell nuclear antigen [K04802]
CDC25B (102929649): M-phase inducer phosphatase 2 [K05866; EC 3.1.3.48]
CDC25C (102945797): M-phase inducer phosphatase 3 isoform X1 [K05867; EC 3.1.3.48]
CCNB1 (102946403): G2/mitotic-specific cyclin-B1 [K05868]
HDAC2 (102936348): histone deacetylase 2 [K06067; EC 3.5.1.98]
HDAC1 (102938055): histone deacetylase 1 isoform X1 [K06067; EC 3.5.1.98]
RB1 (102937814): retinoblastoma-associated protein [K06618]
ABL1 (102943857): tyrosine-protein kinase ABL1 isoform X1 [K06619; EC 2.7.10.2]
E2F3 (102933240): transcription factor E2F3 [K06620]
CDKN2C (102940829): cyclin-dependent kinase inhibitor 2C [K06622]
CDKN2D (102939635): cyclin-dependent kinase inhibitor 2D [K06623]
CDKN1A (102939737): cyclin-dependent kinase inhibitor 1A [K06625]
102940507: cyclin-dependent kinase inhibitor 1A [K06625]
CCNE2 (102931864): G1/S-specific cyclin-E2 isoform X2 [K06626]
CCNE1 (102941488): G1/S-specific cyclin-E1 isoform X1 [K06626]
CCNA2 (102930993): cyclin-A2 [K06627]
CCNA1 (102940199): cyclin-A1 [K06627]
CDC45 (102943323): cell division control protein 45 [K06628]
DBF4 (102935843): protein DBF4 [K06629]
DBF4B (102943149): protein DBF4 [K06629]
YWHAE (102944738): 14-3-3 protein epsilon isoform X1 [K06630]
PLK1 (102931153): serine\/threonine-protein kinase PLK1 [K06631; EC 2.7.11.21]
WEE1 (102942149): wee1-like protein kinase isoform X1 [K06632; EC 2.7.11.1]
WEE2 (102943465): wee1-like protein kinase 2 isoform X1 [K06632; EC 2.7.11.1]
PKMYT1 (102948305): membrane-associated tyrosine- and threonine-specific cdc2-inhibitory kinase [K06633; EC 2.7.11.1]
CCNH (102932272): cyclin-H isoform X1 [K06634]
PTTG1 (102935224): securin [K06635]
SMC1A (102937378): structural maintenance of chromosomes protein 1A [K06636]
SMC1B (102937419): structural maintenance of chromosomes protein 1B isoform X1 [K06636]
BUB1B (102930824): mitotic checkpoint serine\/threonine-protein kinase BUB1 beta [K06637; EC 2.7.11.1]
CDC14A (102930574): dual specificity protein phosphatase CDC14A isoform X2 [K06639; EC 3.1.3.16, 3.1.3.48]
CDC14B (102933020): dual specificity protein phosphatase CDC14B isoform X5 [K06639; EC 3.1.3.16, 3.1.3.48]
ATR (102936864): serine/threonine-protein kinase ATR isoform X1 [K06640; EC 2.7.11.1]
CHEK2 (102947582): serine/threonine-protein kinase Chk2 isoform X1 [K06641; EC 2.7.11.1]
PRKDC (102937565): DNA-dependent protein kinase catalytic subunit isoform X1 [K06642; EC 2.7.11.1]
MDM2 (102948375): E3 ubiquitin-protein ligase Mdm2 isoform X1 [K06643; EC 2.3.2.27]
SFN (102943135): 14-3-3 protein sigma [K06644]
CDC25A (102931776): M-phase inducer phosphatase 1 isoform X1 [K06645; EC 3.1.3.48]
SMC3 (102937322): structural maintenance of chromosomes protein 3 isoform X2 [K06669]
RAD21L1 (102935541): double-strand-break repair protein rad21-like protein 1 [K06670]
RAD21 (102942190): double-strand-break repair protein rad21 homolog [K06670]
102936729: cohesin subunit SA-2 isoform X1 [K06671]
STAG1 (102936925): cohesin subunit SA-1 isoform X1 [K06671]
STAG2 (102940163): cohesin subunit SA-2 isoform X1 [K06671]
NIPBL (102947390): nipped-B-like protein isoform X1 [K06672]
MAD1L1 (102933206): mitotic spindle assembly checkpoint protein MAD1 isoform X1 [K06679]
TTK (102938474): dual specificity protein kinase TTK isoform X1 [K08866; EC 2.7.12.1]
E2F2 (102936830): transcription factor E2F2 [K09389]
CDKN1C (102937963): cyclin-dependent kinase inhibitor 1C [K09993]
CCND2 (102931445): G1/S-specific cyclin-D2 [K10151]
CCND3 (102940098): G1/S-specific cyclin-D3 [K10152]
FBXO5 (102935310): F-box only protein 5 isoform X2 [K10292]
ZBTB17 (102937849): zinc finger and BTB domain-containing protein 17 [K10500]
CDT1 (102948119): DNA replication factor Cdt1 [K10727]
ATRX (102946776): transcriptional regulator ATRX isoform X2 [K10779]
MAU2 (102941453): MAU2 chromatid cohesion factor homolog [K11266]
PDS5A (102938563): sister chromatid cohesion protein PDS5 homolog A isoform X1 [K11267]
PDS5B (102944855): sister chromatid cohesion protein PDS5 homolog B isoform X1 [K11267]
ESCO2 (102933842): N-acetyltransferase ESCO2 isoform X3 [K11268; EC 2.3.1.-]
ESCO1 (102933936): N-acetyltransferase ESCO1 isoform X1 [K11268; EC 2.3.1.-]
DDX11 (102943597): ATP-dependent DNA helicase DDX11 isoform X1 [K11273; EC 5.6.2.7]
HDAC8 (102947739): histone deacetylase 8 isoform X2 [K11405; EC 3.5.1.98]
102934623: aurora kinase C-like isoform X2 [K11479; EC 2.7.11.1]
AURKB (102945572): aurora kinase B isoform X1 [K11479; EC 2.7.11.1]
KNL1 (102932840): LOW QUALITY PROTEIN: kinetochore scaffold 1 [K11542]
NDC80 (102939956): kinetochore protein NDC80 homolog [K11547]
102940526: kinetochore protein NDC80 homolog [K11547]
SGO1 (102943535): shugoshin 1 isoform X1 [K11580]
PPP2R5D (102930338): serine/threonine-protein phosphatase 2A 56 kDa regulatory subunit delta isoform isoform X1 [K11584]
PPP2R5A (102943185): serine/threonine-protein phosphatase 2A 56 kDa regulatory subunit alpha isoform [K11584]
PPP2R5B (102943523): serine/threonine-protein phosphatase 2A 56 kDa regulatory subunit beta isoform [K11584]
PPP2R5C (102943646): serine/threonine-protein phosphatase 2A 56 kDa regulatory subunit gamma isoform isoform X1 [K11584]
PPP2R5E (102944018): serine/threonine-protein phosphatase 2A 56 kDa regulatory subunit epsilon isoform isoform X2 [K11584]
ANAPC13 (102944280): anaphase-promoting complex subunit 13 [K12456]
TGFB1 (114022153): transforming growth factor beta-1 proprotein [K13375]
TGFB2 (102946116): transforming growth factor beta-2 proprotein [K13376]
TGFB3 (102929710): transforming growth factor beta-3 proprotein isoform X1 [K13377]
MAD2L2 (102946380): mitotic spindle assembly checkpoint protein MAD2B [K13728]
YWHAB (102929790): 14-3-3 protein beta/alpha [K16197]
YWHAQ (102930030): 14-3-3 protein theta [K16197]
YWHAZ (102932246): 14-3-3 protein zeta/delta isoform X2 [K16197]
YWHAH (102930640): 14-3-3 protein eta [K16198]
YWHAG (102944773): 14-3-3 protein gamma isoform X1 [K16198]
RBL2 (102947067): retinoblastoma-like protein 2 [K16332]
102935638: sororin-B isoform X1 [K17390]
E2F1 (102941250): transcription factor E2F1 [K17454]
CCNB2 (102945031): G2/mitotic-specific cyclin-B2 [K21770]
CCNB3 (102929751): G2/mitotic-specific cyclin-B3 [K21771]
TRIP13 (102942447): pachytene checkpoint protein 2 homolog isoform X1 [K22399]
SMAD3 (102946629): mothers against decapentaplegic homolog 3 [K23605]
WAPL (102933927): wings apart-like protein homolog isoform X1 [K25163]
ANAPC15 (102944182): anaphase-promoting complex subunit 15 isoform X1 [K25228]
ANAPC16 (102940688): anaphase-promoting complex subunit 16 isoform X1 [K25229]
MAD2L1BP (102939027): MAD2L1-binding protein isoform X1 [K26093]
MTBP (102942017): Mdm2-binding protein [K26116]
TICRR (102946035): Treslin [K26117]

This pathway is Cell cycle - Chelonia mydas (green sea turtle).
KEGG pathway cmy04110
Class: Cellular Processes > Cell growth and death
